MapMan bin: Coenzyme metabolism > tetrahydrofolate metabolism > dihydrofolate reductase
Species: Schrenkiella parvula
Database: MapMan bin assignment (PLAZA 5.0)
Identifier: 7.5.5
Parent bin: Coenzyme metabolism > tetrahydrofolate metabolism

Genes assigned to this bin (3):
- Sp3g29600
- Sp4g00710
- Sp7g32360
